dTDP-L-rhamnose biosynthesis

Organism: Marchantia polymorpha
Source: MpolymorphaCyc enzyme list, placed on PMN pathways by enzyme name (computationally predicted pathway/genome database)

Reaction steps:
1. D-glucopyranose 6-phosphate <=> α-D-glucopyranose 1-phosphate (EC 5.4.2.2; PHOSPHOGLUCMUT-RXN)
   enzyme: phosphoglucomutase, encoded by Mapoly0048s0016, Mapoly0011s0106, Mapoly0202s0014
2. dTTP + α-D-glucopyranose 1-phosphate + H+ => dTDP-α-D-glucose + diphosphate (EC 2.7.7.24; DTDPGLUCOSEPP-RXN)
   no enzyme is linked to this step in the database
3. dTDP-α-D-glucose => H2O + dTDP-4-dehydro-6-deoxy-α-D-glucopyranose (EC 4.2.1.46; DTDPGLUCDEHYDRAT-RXN)
   enzyme: dTDP-glucose 4,6-dehydratase, encoded by Mapoly0043s0142
4. dTDP-4-dehydro-6-deoxy-α-D-glucopyranose => dTDP-4-dehydro-β-L-rhamnose (EC 5.1.3.13; DTDPDEHYDRHAMEPIM-RXN)
   enzyme: dTDP-4-dehydrorhamnose 3,5-epimerase, encoded by Mapoly0005s0120
5. dTDP-4-dehydro-β-L-rhamnose + NADPH + H+ => dTDP-β-L-rhamnose + NADP+ (EC 1.1.1.133; DTDPDEHYRHAMREDUCT-RXN)
   no enzyme is linked to this step in the database

Genes (5): Mapoly0048s0016, Mapoly0011s0106, Mapoly0202s0014, Mapoly0043s0142, Mapoly0005s0120

Identifier: DTDPRHAMSYN-PWY
Pathway class: dTDP-sugar Biosynthesis
Evidence in the reference record: experimental

Summary (from the reference record of this pathway):
β-L-rhamnopyranose is a deoxysugar that functions as a building block of the glycan component of the lipopolysaccharide present in ECA, the enterobacterial common antigen, and of the O-antigens of many bacterial species [PMID 11114506, 14670712]. L-rhamnose is also a component of the plant cell wall pectic polysaccharides rhamnogalacturonan type I and rhamnogalacturonan type II and is present in diverse plant secondary metabolites including anthocyanins, flavonoids and triterpenoids. L-rhamnose has also been observed in archaebacteria. For example, it is the terminal saccharide of the tetrasaccharide attached to the surface (S)-layer glycoprotein Asn-498 of the halophilic archaeon Haloferax volcanii [PMID 22029420, 24194539, 24831810]. Some bacteria such as the actinomycete Saccharopolyspora spinosa also utilize β-L-rhamnopyranose as a component of secondary metabolites (see spinosyn A biosynthesis for an example) [PMID 11544225] [PMID 19126547]. Like most deoxysugars, β-L-rhamnopyranose is synthesized in the activated form of a nucleotide sugar - dTDP-β-L-rhamnose. However, at least in some plants, such as mung bean (Vigna radiata), both dTDP-β-L-rhamnose and UDP-β-L-rhamnose act as sugar donors for the rhamnosylation of flavonoids [PMID 13864832]. Biosynthesis starts with α-D-glucopyranose 1-phosphate, which is activated by dTTP and converted to dTDP-4-dehydro-6-deoxy-α-D-glucopyranose in two steps. The first enzyme of the pathway, RmlA (RfbA) (EC 2.7.7.24), catalyzes the transfer of a thymidylmonophosphate nucleotide to α-D-glucopyranose 1-phosphate [PMID 11053865]. The second enzyme, RmlB (EC 4.2.1.46), catalyzes the oxidation of the C4 hydroxyl group of the sugar, followed by dehydration [PMID 10666612, 11243820]. These two steps are common in the synthesis of many modified sugars used for O-antigen synthesis (see superpathway of dTDP-glucose-derived O-antigen building blocks biosynthesis). dTDP-4-dehydro-6-deoxy-α-D-glucopyranose is then converted to dTDP-4-dehydro-β-L-rhamnose by the action of RmlC (EC 5.1.3.13) [PMID 10089454, 10802738]. In most organisms this enzyme only participates in β-L-rhamnopyranose production, although in some streptomyces species it also participates in synthesis of dTDP-4-O-demethyl-β-L-noviose (see dTDP-4-O-demethyl-β-L-noviose biosynthesis) [PMID 15752721]. The final enzyme of this pathway, EC 1.1.1.133, dTDP-4-dehydrorhamnose reductase, reduces the carbon at the 4th position, resulting in β-L-rhamnopyranose [PMID 10666586]. The pathway is ubiquitous and highly conserved in both Gram-positive and Gram-negative bacteria. It is also found in plants, fungi, and lower eukaryotes [PMID 27009306]. The last two enzymatic activities (epimerase and reductase) are performed in plants by one bifunctional enzyme, NRS/ER [PMID 15020741].
